Organism: Pseudoxanthobacter soli DSM 19599. Proteins placed by automatic annotation (unreviewed entries).

Member: ribonucleoside-diphosphate reductase (EC 1.17.4.1). Genes: SAMN02745172_02397 (A0A1M7ZLK6), SAMN02745172_02398 (A0A1M7ZLS4)
  a 2'-deoxyribonucleoside 5'-diphosphate + [thioredoxin]-disulfide + H2O = a ribonucleoside 5'-diphosphate + [thioredoxin]-dithiol [RHEA:23252]

Pathway: DNA replication (genetic information processing) in Pseudoxanthobacter soli DSM 19599.
